A KEGG organism pathway
Organism: Helicobacter hepaticus (Prokaryotes > Bacteria > Campylobacterota > Helicobacter)
The steps and any description are KEGG's general ones. This genome's genes are matched to them by orthology.

Reaction sequence 1:
1) L-Aspartate => 4-Phospho-L-aspartate. ATP + L-Aspartate <=> ADP + 4-Phospho-L-aspartate (R00480, EC 2.7.2.4). Catalysed by aspartate kinase: lysC (HH_0618).
2) 4-Phospho-L-aspartate => L-Aspartate 4-semialdehyde. L-Aspartate 4-semialdehyde + Orthophosphate + NADP+ <=> 4-Phospho-L-aspartate + NADPH + H+ (R02291, EC 1.2.1.11). Catalysed by aspartate-semialdehyde dehydrogenase: asd (HH_1874).
3) L-Aspartate 4-semialdehyde <=> L-Homoserine. L-Homoserine + NAD+ <=> L-Aspartate 4-semialdehyde + NADH + H+ (R01773, EC 1.1.1.3). Catalysed by homoserine dehydrogenase: hom (HH_1750). Alternatively: L-Homoserine + NADP+ <=> L-Aspartate 4-semialdehyde + NADPH + H+ (R01775, EC 1.1.1.3). Catalysed by homoserine dehydrogenase: hom.
4) L-Homoserine => O-Phospho-L-homoserine. ATP + L-Homoserine <=> ADP + O-Phospho-L-homoserine (R01771, EC 2.7.1.39). Catalysed by homoserine kinase: thrB (HH_1013).
5) O-Phospho-L-homoserine => L-Threonine. O-Phospho-L-homoserine + H2O <=> L-Threonine + Orthophosphate (R01466, EC 4.2.3.1). Catalysed by threonine synthase: thrC (HH_0527).

Further reactions:
Glycine <=> L-Serine. 5,10-Methylenetetrahydrofolate + Glycine + H2O <=> Tetrahydrofolate + L-Serine (R00945, EC 2.1.2.1). Catalysed by glycine hydroxymethyltransferase: glyA (HH_1665).
L-Serine => Pyruvate. L-Serine <=> Pyruvate + Ammonia (R00220, EC 4.3.1.19). Catalysed by threonine dehydratase: cysK (HH_0896).
3-Phospho-D-glycerate <=> 3-Phosphonooxypyruvate. 3-Phospho-D-glycerate + NAD+ <=> 3-Phosphonooxypyruvate + NADH + H+ (R01513, EC 1.1.1.95). Catalysed by D-3-phosphoglycerate dehydrogenase / 2-oxoglutarate reductase: serA (HH_0135).
L-Allothreonine => L-2-Amino-3-oxobutanoic acid. L-Allothreonine + NADP+ <=> L-2-Amino-3-oxobutanoic acid + NADPH + H+ (R10851, EC 1.1.1.381). Catalysed by 3-hydroxy acid dehydrogenase / malonic semialdehyde reductase: HH_1559.
L-Threonine => 2-Oxobutanoate. L-Threonine <=> 2-Oxobutanoate + Ammonia (R00996, EC 4.3.1.19). Catalysed by threonine dehydratase: cysK.
L-Serine <=> D-Serine (R00589, EC 5.1.1.10). Catalysed by amino-acid racemase: alr (HH_0466).
L-Serine => Phosphatidylserine. CDP-diacylglycerol + L-Serine <=> CMP + Phosphatidylserine (R01800, EC 2.7.8.8). Catalysed by CDP-diacylglycerol---serine O-phosphatidyltransferase: pssA (HH_0820).
L-Serine => L-Tryptophan. L-Serine + Indoleglycerol phosphate <=> L-Tryptophan + D-Glyceraldehyde 3-phosphate + H2O (R02722, EC 4.2.1.20). Catalysed by tryptophan synthase alpha chain: trpA (HH_1414); tryptophan synthase beta chain: trpB (HH_1415).
2-Phospho-D-glycerate <=> 3-Phospho-D-glycerate (R01518, EC 5.4.2.12). Catalysed by 2,3-bisphosphoglycerate-independent phosphoglycerate mutase: pgm (HH_1169).

This pathway is Glycine, serine and threonine metabolism - Helicobacter hepaticus.
KEGG pathway hhe00260
Class: Metabolism > Amino acid metabolism

Modules complete in this genome:
Threonine biosynthesis, aspartate => homoserine => threonine (M00018)
